IMP biosynthesis via salvage pathway in Consotaella salsifontis

Class: Purine metabolism. Proteins placed by automatic annotation (unreviewed entries).

Sub-pathway: IMP from hypoxanthine
Step 1 of 1: hypoxanthine phosphoribosyltransferase (EC 2.4.2.8). Genes: SAMN05428963_107201 (A0A1T4RRE2)
  GMP + diphosphate = guanine + 5-phospho-alpha-D-ribose 1-diphosphate [RHEA:25424]
  IMP + diphosphate = hypoxanthine + 5-phospho-alpha-D-ribose 1-diphosphate [RHEA:17973]
